Limonene and pinene degradation in Xanthomonas campestris pv. vesicatoria (strain 85-10)
Subsystem of Path2Models BMID000000140358, a genome-scale metabolic model of Xanthomonas campestris pv. vesicatoria (strain 85-10). It holds 6 reactions and 8 genes.
The model assigns no subsystems; reactions are grouped by the KEGG pathway of their KEGG reaction, so a group may be only a fragment of its pathway. Arrows are two-way because the pipeline did not curate directions.

1. alpha-Pinene dehydrogenase (MNXR60106_i), EC 1.14.-.-
   H2O + Myrtenol + an oxidized electron acceptor <=> AH2 + dioxygen + alpha-pinene  (intracellular)
   Genes: XCV2150 or XCV3302

2. alpha-Pinene monooxygenase (MNXR60109_i), EC 1.14.-.-
   H2O + pinocarveol <=> 2 H(+) + dioxygen + alpha-pinene + 2 e(-)  (intracellular)
   Genes: XCV2150 or XCV3302

3. Aldehyde:NAD+ oxidoreductase (MNXR4546_i), EC 1.2.1.3
   H2O + perillyl aldehyde + NAD(+) <=> 2 H(+) + NADH(2-) + perillate  (intracellular)
   Genes: XCV0105 or XCV0917 or XCV1838 or XCV4345

4. trans-2-Methyl-5-isopropylhexa-2,5-dienoyl-CoA hydro-lyase (MNXR4971_i), EC 4.2.1.17
   3-Hydroxy-2,6-dimethyl-5-methylene-heptanoyl-CoA <=> trans-2-Methyl-5-isopropylhexa-2,5-dienoyl-CoA + H2O  (intracellular)
   Genes: XCV1369

5. cis-2-Methyl-5-isopropylhexa-2,5-dienoyl-CoA hydro-lyase (MNXR1023_i), EC 4.2.1.17
   3-Hydroxy-2,6-dimethyl-5-methylene-heptanoyl-CoA <=> cis-2-Methyl-5-isopropylhexa-2,5-dienoyl-CoA + H2O  (intracellular)
   Genes: XCV1369

6. 3-Isopropylbut-3-enoyl-CoA thioesterase (MNXR60116_i), EC 3.1.2.-
   H2O + 3-Isopropylbut-3-enoyl-CoA <=> 2 H(+) + CoA + 3-Isopropylbut-3-enoic acid  (intracellular)
   Genes: XCV1278

Genes: XCV2150, XCV3302, XCV0105, XCV0917, XCV1838, XCV4345, XCV1369, XCV1278